# Cytoskeleton organisation > microtubular network > microtubule dynamics > microtubule-stabilizing factor (WDL)

Organism: Populus trichocarpa
Source: MapMan bin assignment (PLAZA 5.0)

Genes assigned to this bin (14):
- LOC7475534 (protein WVD2-like 7)
- LOC7471594 (protein WVD2-like 5)
- LOC7487681 (protein WVD2-like 2)
- LOC18098994 (protein WVD2-like 2)
- LOC7477057 (protein WVD2-like 7)
- LOC7482882 (protein WVD2-like 7)
- LOC7488075 (protein WVD2-like 4)
- LOC7467689 (protein WVD2-like 7)
- LOC7465388 (protein WVD2-like 5)
- LOC7494796 (protein WVD2-like 7)
- LOC18102384 (protein WVD2-like 7)
- LOC7455609 (protein WVD2-like 4)
- LOC7473455 (protein WVD2-like 3)
- LOC7492430 (protein WVD2-like 3)

Identifier: 20.1.5.2
Parent bin: Cytoskeleton organisation > microtubular network > microtubule dynamics
